Organism: Sphaerisporangium krabiense. Proteins placed by automatic annotation (unreviewed entries).

Member: thymidylate synthase (FAD) (EC 2.1.1.148). Genes: thyX (BJ981_007110, A0A7W8ZC72)
  dUMP + (6R)-5,10-methylene-5,6,7,8-tetrahydrofolate + NADPH + H(+) = dTMP + (6S)-5,6,7,8-tetrahydrofolate + NADP(+) [RHEA:29043]

Pathway: dTTP biosynthesis (pyrimidine metabolism) in Sphaerisporangium krabiense.
